A KEGG organism pathway
Organism: Helicobacter gastrofelis (Prokaryotes > Bacteria > Campylobacterota > Helicobacter)
The steps and any description are KEGG's general ones. This genome's genes are matched to them by orthology.
Only part of this genome's gene assignments is listed here.

[Reaction sequence 1 (genes listed for only part of it)]
1. L-Aspartate => Iminoaspartate. Reaction R00481 or R07410 or R07407.
2. Iminoaspartate => Quinolinate. Reaction R04292.
3. Quinolinate => Nicotinate D-ribonucleotide. Nicotinate D-ribonucleotide + Diphosphate + CO2 <=> Quinolinate + 5-Phospho-alpha-D-ribose 1-diphosphate (R03348, EC 2.4.2.19). Catalysed by nicotinate-nucleotide pyrophosphorylase (carboxylating): nadC (NHP190012_01280).
4. Nicotinate D-ribonucleotide <=> Deamino-NAD+. ATP + Nicotinate D-ribonucleotide <=> Diphosphate + Deamino-NAD+ (R03005, EC 2.7.7.18). Catalysed by nicotinate-nucleotide adenylyltransferase: nadD (NHP190012_01630).
5. Deamino-NAD+ => NAD+. ATP + Deamino-NAD+ + Ammonia <=> AMP + Diphosphate + NAD+ (R00189, EC 6.3.1.5). Catalysed by NAD+ synthase: nadE (NHP190012_07450).

[Further reactions]
  Succinate semialdehyde => Succinate. Succinate semialdehyde + NAD+ + H2O <=> Succinate + NADH + H+ (R00713, EC 1.2.1.16). Catalysed by succinate-semialdehyde dehydrogenase / glutarate-semialdehyde dehydrogenase: gabD (NHP190012_03670).
  Succinate semialdehyde => Succinate. Succinate semialdehyde + NADP+ + H2O <=> Succinate + NADPH + H+ (R00714, EC 1.2.1.16, 1.2.1.79). Catalysed by succinate-semialdehyde dehydrogenase / glutarate-semialdehyde dehydrogenase: gabD.
  Nicotinate D-ribonucleotide => Nicotinate D-ribonucleoside. Nicotinate D-ribonucleotide + H2O <=> Nicotinate D-ribonucleoside + Orthophosphate (R03346, EC 3.1.3.5). Catalysed by 5'/3'-nucleotidase: surE (NHP190012_02090).
  Nicotinamide D-ribonucleotide <=> NAD+. ATP + Nicotinamide D-ribonucleotide <=> Diphosphate + NAD+ (R00137, EC 2.7.7.18). Catalysed by nicotinate-nucleotide adenylyltransferase: nadD.
  NAD+ => NADP+. ATP + NAD+ <=> ADP + NADP+ (R00104, EC 2.7.1.23). Catalysed by NAD+ kinase: ppnK (NHP190012_06680).
  Nicotinamide D-ribonucleotide => Nicotinamide-beta-riboside. Nicotinamide D-ribonucleotide + H2O <=> Nicotinamide-beta-riboside + Orthophosphate (R02323, EC 3.1.3.5). Catalysed by 5'/3'-nucleotidase: surE.

The pathway described above: Nicotinate and nicotinamide metabolism - Helicobacter gastrofelis
KEGG pathway hga00760
Class: Metabolism > Metabolism of cofactors and vitamins
